Organism: Acholeplasma brassicae. Proteins placed by automatic annotation (unreviewed entries).

Sub-pathway: isopentenyl diphosphate from 1-deoxy-D-xylulose 5-phosphate
Step 1 of 6: 1-deoxy-D-xylulose-5-phosphate reductoisomerase (EC 1.1.1.267). Genes: dxr (BN85313210, U4KPG2)
  2-C-methyl-D-erythritol 4-phosphate + NADP(+) = 1-deoxy-D-xylulose 5-phosphate + NADPH + H(+) [RHEA:13717]
Step 3 of 6: 4-(cytidine 5'-diphospho)-2-C-methyl-D-erythritol kinase (EC 2.7.1.148). Genes: ispE (BN85300150, U4KM38)
  4-CDP-2-C-methyl-D-erythritol + ATP = 4-CDP-2-C-methyl-D-erythritol 2-phosphate + ADP + H(+) [RHEA:18437]
Step 4 of 6: 2-C-methyl-D-erythritol 2,4-cyclodiphosphate synthase (EC 4.6.1.12). Genes: ispDF (BN85316180, U4KTG3)
  4-CDP-2-C-methyl-D-erythritol 2-phosphate = 2-C-methyl-D-erythritol 2,4-cyclic diphosphate + CMP [RHEA:23864]
Step 5 of 6: (E)-4-hydroxy-3-methylbut-2-enyl-diphosphate synthase (flavodoxin) (EC 1.17.7.3). Genes: ispG (BN85307020, U4KRG3)
  (2E)-4-hydroxy-3-methylbut-2-enyl diphosphate + oxidized [flavodoxin] + H2O + 2 H(+) = 2-C-methyl-D-erythritol 2,4-cyclic diphosphate + reduced [flavodoxin] [RHEA:43604]
Step 6 of 6: 4-hydroxy-3-methylbut-2-enyl diphosphate reductase (EC 1.17.7.4). Genes: ispH (BN85311140, U4KP66)
  dimethylallyl diphosphate + 2 oxidized [2Fe-2S]-[ferredoxin] + H2O = (2E)-4-hydroxy-3-methylbut-2-enyl diphosphate + 2 reduced [2Fe-2S]-[ferredoxin] + 2 H(+) [RHEA:24825]
  isopentenyl diphosphate + 2 oxidized [2Fe-2S]-[ferredoxin] + H2O = (2E)-4-hydroxy-3-methylbut-2-enyl diphosphate + 2 reduced [2Fe-2S]-[ferredoxin] + 2 H(+) [RHEA:24488]

Pathway: isopentenyl diphosphate biosynthesis via DXP pathway (isoprenoid biosynthesis) in Acholeplasma brassicae.
